# Solute transport > carrier-mediated transport > solute transporter (MTCC)

Organism: Lactuca sativa
Source: MapMan bin assignment (PLAZA 5.0)

Genes assigned to this bin (86):
- Lsat_1_v5_gn_0_12221
- Lsat_1_v5_gn_0_45920
- Lsat_1_v5_gn_0_46081
- Lsat_1_v5_gn_1_107461
- Lsat_1_v5_gn_1_128461
- Lsat_1_v5_gn_1_13480
- Lsat_1_v5_gn_1_30101
- Lsat_1_v5_gn_1_32300
- Lsat_1_v5_gn_1_35200
- Lsat_1_v5_gn_1_66200
- Lsat_1_v5_gn_1_85460
- Lsat_1_v5_gn_1_85721
- Lsat_1_v5_gn_1_93041
- Lsat_1_v5_gn_2_114120
- Lsat_1_v5_gn_2_121880
- Lsat_1_v5_gn_2_134241
- Lsat_1_v5_gn_2_52420
- Lsat_1_v5_gn_2_66801
- Lsat_1_v5_gn_2_70900
- Lsat_1_v5_gn_2_78080
- Lsat_1_v5_gn_2_81941
- Lsat_1_v5_gn_2_94540
- Lsat_1_v5_gn_3_10161
- Lsat_1_v5_gn_3_139060
- Lsat_1_v5_gn_3_17700
- Lsat_1_v5_gn_3_25061
- Lsat_1_v5_gn_3_32161
- Lsat_1_v5_gn_3_48521
- Lsat_1_v5_gn_3_61281
- Lsat_1_v5_gn_3_62580
- Lsat_1_v5_gn_3_6341
- Lsat_1_v5_gn_3_75020
- Lsat_1_v5_gn_3_75501
- Lsat_1_v5_gn_4_102201
- Lsat_1_v5_gn_4_114461
- Lsat_1_v5_gn_4_173201
- Lsat_1_v5_gn_4_46000
- Lsat_1_v5_gn_4_84001
- Lsat_1_v5_gn_4_85120
- Lsat_1_v5_gn_4_95040
- Lsat_1_v5_gn_5_10300
- Lsat_1_v5_gn_5_137180
- Lsat_1_v5_gn_5_145741
- Lsat_1_v5_gn_5_149600
- Lsat_1_v5_gn_5_153420
- Lsat_1_v5_gn_5_155321
- Lsat_1_v5_gn_5_174560
- Lsat_1_v5_gn_5_177020
- Lsat_1_v5_gn_5_43160
- Lsat_1_v5_gn_5_43700
- Lsat_1_v5_gn_5_48300
- Lsat_1_v5_gn_5_75300
- Lsat_1_v5_gn_5_78781
- Lsat_1_v5_gn_5_97181
- Lsat_1_v5_gn_6_101420
- Lsat_1_v5_gn_6_106401
- Lsat_1_v5_gn_6_44561
- Lsat_1_v5_gn_6_47340
- Lsat_1_v5_gn_6_52980
- Lsat_1_v5_gn_6_6541
- Lsat_1_v5_gn_6_79421
- Lsat_1_v5_gn_6_85800
- Lsat_1_v5_gn_7_1880
- Lsat_1_v5_gn_7_35581
- Lsat_1_v5_gn_7_39920
- Lsat_1_v5_gn_7_45600
- Lsat_1_v5_gn_7_60120
- Lsat_1_v5_gn_7_80540
- Lsat_1_v5_gn_8_102200
- Lsat_1_v5_gn_8_111360
- Lsat_1_v5_gn_8_124381
- Lsat_1_v5_gn_8_136141
- Lsat_1_v5_gn_8_22921
- Lsat_1_v5_gn_8_40161
- Lsat_1_v5_gn_8_50180
- Lsat_1_v5_gn_8_84961
- Lsat_1_v5_gn_8_99301
- Lsat_1_v5_gn_9_25480
- Lsat_1_v5_gn_9_31481
- Lsat_1_v5_gn_9_34521
- Lsat_1_v5_gn_9_40341
- Lsat_1_v5_gn_9_41660
- Lsat_1_v5_gn_9_421
- Lsat_1_v5_gn_9_5181
- Lsat_1_v5_gn_9_62761
- Lsat_1_v5_gn_9_76421

Identifier: 24.2.13
Parent bin: Solute transport > carrier-mediated transport
